D-Amino acid metabolism - Segatella baroniae
KEGG pathway sbao00470
Organism: Segatella baroniae (Prokaryotes > Bacteria > Bacteroidota > Segatella)
Genes are placed on KEGG's reference pathway by orthology. The organism may not use every step.
Only part of this genome's gene assignments is listed here.
Class: Metabolism > Metabolism of other amino acids

Reactions
- D-Glutamate => UDP-N-acetylmuramoyl-L-alanyl-D-glutamate. ATP + UDP-N-acetylmuramoyl-L-alanine + D-Glutamate <=> ADP + Orthophosphate + UDP-N-acetylmuramoyl-L-alanyl-D-glutamate (R02783, EC 6.3.2.9). Catalysed by UDP-N-acetylmuramoylalanine--D-glutamate ligase: murD (L6469_08500).
- L-Glutamate <=> D-Glutamate (R00260, EC 5.1.1.3). Catalysed by glutamate racemase: murI (L6469_09300).
- LL-2,6-Diaminoheptanedioate <=> meso-2,6-Diaminoheptanedioate (R02735, EC 5.1.1.7). Catalysed by diaminopimelate epimerase: dapF (L6469_09870).
- meso-2,6-Diaminoheptanedioate => L-Lysine. meso-2,6-Diaminoheptanedioate <=> L-Lysine + CO2 (R00451, EC 4.1.1.20). Catalysed by diaminopimelate decarboxylase: lysA (L6469_01545).
